IMP biosynthesis via salvage pathway in Passerina amoena

Class: Purine metabolism. Proteins placed by automatic annotation (unreviewed entries).

Sub-pathway: IMP from hypoxanthine
Step 1 of 1: hypoxanthine phosphoribosyltransferase (EC 2.4.2.8). Genes: Prtfdc1 (PASAMO_R06137, A0A852DN34)
  IMP + diphosphate = hypoxanthine + 5-phospho-alpha-D-ribose 1-diphosphate [RHEA:17973]
Step 1 of 1: hypoxanthine phosphoribosyltransferase (EC 2.4.2.8). Genes: Hprt1_0 (PASAMO_R03860, A0A852D4H5)
  GMP + diphosphate = guanine + 5-phospho-alpha-D-ribose 1-diphosphate [RHEA:25424]
  IMP + diphosphate = hypoxanthine + 5-phospho-alpha-D-ribose 1-diphosphate [RHEA:17973]

Not placed at a step:
Other members. Genes: Ampd3 (PASAMO_R10382, A0A852D415), Ampd1 (PASAMO_R00951, A0A852DJB6), Ampd2_0 (PASAMO_R05433, A0A852DKE0)
